LOC104222825 targets
Nicotiana sylvestris, PlantRegMap

Genes with the motif in their promoter (1814):
LOC104209950, LOC104209954, LOC104209963, LOC104209995, LOC104210002, LOC104210017, LOC104210035, LOC104210062, LOC104210089, LOC104210101, LOC104210122, LOC104210124, LOC104210130, LOC104210169, LOC104210171, LOC104210221, LOC104210251, LOC104210281, LOC104210382, LOC104210399, LOC104210454, LOC104210458, LOC104210464, LOC104210475, LOC104210527,
LOC104210576, LOC104210588, LOC104210589, LOC104210600, LOC104210603, LOC104210608, LOC104210616, LOC104210620, LOC104210636, LOC104210642, LOC104210667, LOC104210716, LOC104210734, LOC104210767, LOC104210794, LOC104210820, LOC104210826, LOC104210838, LOC104210885, LOC104210901, LOC104210902, LOC104210912, LOC104210916, LOC104210954, LOC104211050,
LOC104211082, LOC104211104, LOC104211121, LOC104211122, LOC104211138, LOC104211209, LOC104211228, LOC104211265, LOC104211270, LOC104211278, LOC104211354, LOC104211371, LOC104211412, LOC104211413, LOC104211428, LOC104211441, LOC104211446, LOC104211448, LOC104211462, LOC104211500, LOC104211535, LOC104211549, LOC104211584, LOC104211671, LOC104211708,
LOC104211748, LOC104211784, LOC104211789, LOC104211847, LOC104211849, LOC104211853, LOC104211857, LOC104211874, LOC104211900, LOC104211905, LOC104211913, LOC104211974, LOC104212090, LOC104212093, LOC104212128, LOC104212154, LOC104212162, LOC104212237, LOC104212264, LOC104212280, LOC104212302, LOC104212304, LOC104212305, LOC104212323, LOC104212363,
LOC104212483, LOC104212490, LOC104212493, LOC104212507, LOC104212518, LOC104212539, LOC104212563, LOC104212575, LOC104212614, LOC104212624, LOC104212634, LOC104212726, LOC104212728, LOC104212732, LOC104212740, LOC104212763, LOC104212769, LOC104212834, LOC104212887, LOC104212891, LOC104212979, LOC104212990, LOC104212993, LOC104213024, LOC104213077,
LOC104213080, LOC104213084, LOC104213095, LOC104213135, LOC104213173, LOC104213178, LOC104213192, LOC104213202, LOC104213212, LOC104213221, LOC104213229, LOC104213251, LOC104213286, LOC104213309, LOC104213312, LOC104213319, LOC104213321, LOC104213367, LOC104213384, LOC104213447, LOC104213485, LOC104213545, LOC104213552, LOC104213571, LOC104213605,
LOC104213621, LOC104213664, LOC104213693, LOC104213697, LOC104213723, LOC104213738, LOC104213746, LOC104213773, LOC104213776, LOC104213793, LOC104213850, LOC104213877, LOC104213882, LOC104213883, LOC104213904, LOC104213906, LOC104213996, LOC104214116, LOC104214137, LOC104214226, LOC104214321, LOC104214340, LOC104214343, LOC104214371, LOC104214373,
LOC104214387, LOC104214388, LOC104214401, LOC104214407, LOC104214410, LOC104214424, LOC104214425, LOC104214446, LOC104214459, LOC104214488, LOC104214490, LOC104214513, LOC104214552, LOC104214561, LOC104214579, LOC104214584, LOC104214614, LOC104214638, LOC104214662, LOC104214696, LOC104214726, LOC104214798, LOC104214823, LOC104214852, LOC104214857,
LOC104214883, LOC104214884, LOC104214886, LOC104214986, LOC104214996, LOC104215008, LOC104215022, LOC104215023, LOC104215038, LOC104215063, LOC104215066, LOC104215106, LOC104215182, LOC104215191, LOC104215201, LOC104215206, LOC104215320, LOC104215321, LOC104215329, LOC104215348, LOC104215358, LOC104215362, LOC104215374, LOC104215419, LOC104215435,
LOC104215440, LOC104215459, LOC104215517, LOC104215520, LOC104215533, LOC104215549, LOC104215553, LOC104215593, LOC104215613, LOC104215647, LOC104215672, LOC104215674, LOC104215720, LOC104215722, LOC104215754, LOC104215786, LOC104215790, LOC104215810, LOC104215813, LOC104215828, LOC104215841, LOC104215889, LOC104215964, LOC104215996, LOC104216010,
LOC104216019, LOC104216080, LOC104216105, LOC104216110, LOC104216133, LOC104216190, LOC104216211, LOC104216278, LOC104216279, LOC104216326, LOC104216373, LOC104216400, LOC104216414, LOC104216417, LOC104216445, LOC104216509, LOC104216527, LOC104216557, LOC104216569, LOC104216636, LOC104216640, LOC104216661, LOC104216698, LOC104216781, LOC104216785,
LOC104216803, LOC104216806, LOC104216812, LOC104216857, LOC104216869, LOC104216871, LOC104216974, LOC104216976, LOC104217001, LOC104217005, LOC104217036, LOC104217049, LOC104217085, LOC104217122, LOC104217148, LOC104217161, LOC104217191, LOC104217201, LOC104217208, LOC104217223, LOC104217236, LOC104217250, LOC104217261, LOC104217275, LOC104217320,
LOC104217322, LOC104217375, LOC104217415, LOC104217452, LOC104217462, LOC104217463, LOC104217481, LOC104217499, LOC104217513, LOC104217543, LOC104217553, LOC104217593, LOC104217629, LOC104217638, LOC104217750, LOC104217823, LOC104217828, LOC104217860, LOC104217875, LOC104217880, LOC104217887, LOC104217906, LOC104217908, LOC104217934, LOC104217994,
LOC104218011, LOC104218047, LOC104218162, LOC104218198, LOC104218218, LOC104218232, LOC104218247, LOC104218311, LOC104218364, LOC104218376, LOC104218393, LOC104218416, LOC104218417, LOC104218419, LOC104218461, LOC104218479, LOC104218489, LOC104218521, LOC104218524, LOC104218531, LOC104218537, LOC104218553, LOC104218559, LOC104218565, LOC104218579,
LOC104218598, LOC104218599, LOC104218610, LOC104218613, LOC104218648, LOC104218666, LOC104218667, LOC104218708, LOC104218714, LOC104218761, LOC104218795, LOC104218836, LOC104218880, LOC104218898, LOC104218899, LOC104218907, LOC104218933, LOC104219005, LOC104219007, LOC104219022, LOC104219044, LOC104219064, LOC104219098, LOC104219127, LOC104219206,
LOC104219246, LOC104219258, LOC104219274, LOC104219275, LOC104219291, LOC104219312, LOC104219318, LOC104219336, LOC104219345, LOC104219365, LOC104219373, LOC104219414, LOC104219438, LOC104219447, LOC104219458, LOC104219464, LOC104219482, LOC104219496, LOC104219516, LOC104219524, LOC104219575, LOC104219581, LOC104219591, LOC104219598, LOC104219636,
LOC104219638, LOC104219647, LOC104219648, LOC104219649, LOC104219702, LOC104219715, LOC104219733, LOC104219747, LOC104219751, LOC104219909, LOC104219919, LOC104219973, LOC104220017, LOC104220047, LOC104220065, LOC104220067, LOC104220069, LOC104220111, LOC104220113, LOC104220139, LOC104220146, LOC104220174, LOC104220186, LOC104220187, LOC104220203,
LOC104220208, LOC104220232, LOC104220247, LOC104220250, LOC104220287, LOC104220306, LOC104220353, LOC104220404, LOC104220422, LOC104220449, LOC104220480, LOC104220482, LOC104220488, LOC104220496, LOC104220505, LOC104220613, LOC104220631, LOC104220634, LOC104220647, LOC104220655, LOC104220677, LOC104220727, LOC104220733, LOC104220797, LOC104220810,
LOC104220823, LOC104220828, LOC104220891, LOC104220931, LOC104220949, LOC104220984, LOC104221022, LOC104221031, LOC104221055, LOC104221080, LOC104221088, LOC104221130, LOC104221134, LOC104221166, LOC104221185, LOC104221253, LOC104221328, LOC104221366, LOC104221375, LOC104221439, LOC104221442, LOC104221448, LOC104221455, LOC104221478, LOC104221479,
LOC104221480, LOC104221491, LOC104221502, LOC104221507, LOC104221512, LOC104221528, LOC104221537, LOC104221558, LOC104221562, LOC104221626, LOC104221671, LOC104221680, LOC104221709, LOC104221743, LOC104221757, LOC104221812, LOC104221863, LOC104221934, LOC104221941, LOC104221946, LOC104221947, LOC104221981, LOC104222009, LOC104222021, LOC104222047,
LOC104222095, LOC104222115, LOC104222116, LOC104222132, LOC104222148, LOC104222181, LOC104222205, LOC104222239, LOC104222244, LOC104222258, LOC104222268, LOC104222269, LOC104222270, LOC104222277, LOC104222329, LOC104222361, LOC104222376, LOC104222377, LOC104222456, LOC104222470, LOC104222493, LOC104222550, LOC104222555, LOC104222564, LOC104222569,
LOC104222572, LOC104222617, LOC104222626, LOC104222673, LOC104222694, LOC104222733, LOC104222810, LOC104222868, LOC104222872, LOC104222899, LOC104222938, LOC104222941, LOC104222946, LOC104222967, LOC104222984, LOC104222994, LOC104223022, LOC104223068, LOC104223072, LOC104223103, LOC104223129, LOC104223219, LOC104223235, LOC104223285, LOC104223342,
LOC104223344, LOC104223345, LOC104223349, LOC104223363, LOC104223410, LOC104223411, LOC104223422, LOC104223425, LOC104223439, LOC104223467, LOC104223475, LOC104223489, LOC104223499, LOC104223518, LOC104223541, LOC104223634, LOC104223708, LOC104223730, LOC104223751, LOC104223781, LOC104223788, LOC104223796, LOC104223840, LOC104223856, LOC104223896,
LOC104223926, LOC104223963, LOC104223964, LOC104223985, LOC104224012, LOC104224020, LOC104224022, LOC104224028, LOC104224035, LOC104224071, LOC104224080, LOC104224105, LOC104224127, LOC104224172, LOC104224248, LOC104224251, LOC104224260, LOC104224290, LOC104224299, LOC104224302, LOC104224333, LOC104224334, LOC104224356, LOC104224362, LOC104224367,
LOC104224380, LOC104224385, LOC104224393, LOC104224455, LOC104224479, LOC104224491, LOC104224503, LOC104224532, LOC104224539, LOC104224542, LOC104224553, LOC104224560, LOC104224563, LOC104224565, LOC104224609, LOC104224676, LOC104224714, LOC104224720, LOC104224754, LOC104224798, LOC104224832, LOC104224848, LOC104224852, LOC104224860, LOC104224861,
LOC104224943, LOC104224962, LOC104224977, LOC104225037, LOC104225099, LOC104225124, LOC104225159, LOC104225195, LOC104225230, LOC104225270, LOC104225272, LOC104225293, LOC104225305, LOC104225306, LOC104225344, LOC104225359, LOC104225399, LOC104225401, LOC104225426, LOC104225462, LOC104225498, LOC104225502, LOC104225506, LOC104225507, LOC104225516,
LOC104225529, LOC104225543, LOC104225581, LOC104225632, LOC104225633, LOC104225642, LOC104225644, LOC104225684, LOC104225687, LOC104225785, LOC104225788, LOC104225804, LOC104225825, LOC104225850, LOC104225889, LOC104225924, LOC104225934, LOC104225937, LOC104225943, LOC104225972, LOC104225974, LOC104226000, LOC104226029, LOC104226035, LOC104226036,
LOC104226057, LOC104226070, LOC104226090, LOC104226094, LOC104226123, LOC104226174, LOC104226203, LOC104226211, LOC104226217, LOC104226232, LOC104226235, LOC104226238, LOC104226258, LOC104226264, LOC104226308, LOC104226322, LOC104226351, LOC104226417, LOC104226418, LOC104226466, LOC104226475, LOC104226478, LOC104226493, LOC104226500, LOC104226610,
LOC104226641, LOC104226665, LOC104226669, LOC104226671, LOC104226691, LOC104226713, LOC104226734, LOC104226751, LOC104226768, LOC104226778, LOC104226836, LOC104226867, LOC104226903, LOC104226905, LOC104226939, LOC104226941, LOC104226947, LOC104226971, LOC104227019, LOC104227045, LOC104227055, LOC104227102, LOC104227112, LOC104227130, LOC104227146,
LOC104227157, LOC104227173, LOC104227193, LOC104227221, LOC104227224, LOC104227249, LOC104227254, LOC104227263, LOC104227281, LOC104227283, LOC104227384, LOC104227391, LOC104227397, LOC104227425, LOC104227472, LOC104227497, LOC104227503, LOC104227517, LOC104227530, LOC104227540, LOC104227567, LOC104227591, LOC104227592, LOC104227599, LOC104227614,
LOC104227639, LOC104227656, LOC104227668, LOC104227678, LOC104227683, LOC104227712, LOC104227739, LOC104227794, LOC104227811, LOC104227812, LOC104227823, LOC104227840, LOC104227848, LOC104227857, LOC104227862, LOC104227892, LOC104227984, LOC104227998, LOC104228010, LOC104228011, LOC104228022, LOC104228026, LOC104228045, LOC104228059, LOC104228098,
LOC104228130, LOC104228140, LOC104228142, LOC104228147, LOC104228159, LOC104228177, LOC104228189, LOC104228201, LOC104228218, LOC104228239, LOC104228309, LOC104228342, LOC104228361, LOC104228379, LOC104228387, LOC104228424, LOC104228425, LOC104228435, LOC104228450, LOC104228470, LOC104228512, LOC104228526, LOC104228527, LOC104228553, LOC104228599,
LOC104228613, LOC104228617, LOC104228659, LOC104228694, LOC104228752, LOC104228784, LOC104228802, LOC104228808, LOC104228851, LOC104228853, LOC104228910, LOC104228913, LOC104228914, LOC104228941, LOC104228966, LOC104228975, LOC104228986, LOC104228987, LOC104228990, LOC104229000, LOC104229008, LOC104229019, LOC104229032, LOC104229037, LOC104229077,
LOC104229079, LOC104229151, LOC104229203, LOC104229211, LOC104229212, LOC104229275, LOC104229308, LOC104229373, LOC104229422, LOC104229430, LOC104229459, LOC104229494, LOC104229500, LOC104229507, LOC104229522, LOC104229524, LOC104229552, LOC104229637, LOC104229665, LOC104229675, LOC104229679, LOC104229697, LOC104229700, LOC104229734, LOC104229737,
LOC104229742, LOC104229765, LOC104229876, LOC104229881, LOC104229904, LOC104229934, LOC104229941, LOC104229980, LOC104229990, LOC104229994, LOC104229999, LOC104230065, LOC104230153, LOC104230179, LOC104230190, LOC104230244, LOC104230267, LOC104230281, LOC104230296, LOC104230339, LOC104230362, LOC104230410, LOC104230428, LOC104230448, LOC104230450,
LOC104230454, LOC104230458, LOC104230463, LOC104230477, LOC104230506, LOC104230518, LOC104230542, LOC104230568, LOC104230638, LOC104230658, LOC104230672, LOC104230674, LOC104230678, LOC104230680, LOC104230726, LOC104230728, LOC104230754, LOC104230761, LOC104230765, LOC104230791, LOC104230803, LOC104230805, LOC104230814, LOC104230880, LOC104230909,
LOC104230929, LOC104230933, LOC104230970, LOC104230972, LOC104230977, LOC104231013, LOC104231024, LOC104231027, LOC104231030, LOC104231094, LOC104231122, LOC104231152, LOC104231186, LOC104231232, LOC104231237, LOC104231239, LOC104231298, LOC104231337, LOC104231393, LOC104231407, LOC104231422, LOC104231427, LOC104231431, LOC104231446, LOC104231453,
LOC104231467, LOC104231476, LOC104231481, LOC104231511, LOC104231554, LOC104231575, LOC104231610, LOC104231611, LOC104231632, LOC104231671, LOC104231716, LOC104231729, LOC104231750, LOC104231751, LOC104231753, LOC104231820, LOC104231867, LOC104231896, LOC104231899, LOC104231908, LOC104231913, LOC104231924, LOC104231925, LOC104231941, LOC104231953,
LOC104231974, LOC104231984, LOC104231986, LOC104231996, LOC104232002, LOC104232007, LOC104232015, LOC104232035, LOC104232037, LOC104232040, LOC104232059, LOC104232074, LOC104232089, LOC104232096, LOC104232136, LOC104232197, LOC104232245, LOC104232285, LOC104232298, LOC104232410, LOC104232418, LOC104232484, LOC104232576, LOC104232607, LOC104232652,
LOC104232658, LOC104232683, LOC104232684, LOC104232722, LOC104232723, LOC104232751, LOC104232782, LOC104232785, LOC104232787, LOC104232817, LOC104232847, LOC104232858, LOC104232911, LOC104232927, LOC104232951, LOC104232958, LOC104233017, LOC104233048, LOC104233072, LOC104233109, LOC104233131, LOC104233132, LOC104233134, LOC104233177, LOC104233242,
LOC104233245, LOC104233246, LOC104233249, LOC104233258, LOC104233283, LOC104233314, LOC104233331, LOC104233338, LOC104233365, LOC104233385, LOC104233400, LOC104233430, LOC104233451, LOC104233459, LOC104233467, LOC104233470, LOC104233482, LOC104233503, LOC104233516, LOC104233518, LOC104233525, LOC104233574, LOC104233592, LOC104233602, LOC104233628,
LOC104233689, LOC104233722, LOC104233747, LOC104233770, LOC104233811, LOC104233813, LOC104233814, LOC104233885, LOC104233944, LOC104233956, LOC104233963, LOC104233971, LOC104233989, LOC104233999, LOC104234012, LOC104234038, LOC104234041, LOC104234056, LOC104234084, LOC104234091, LOC104234093, LOC104234109, LOC104234132, LOC104234142, LOC104234180,
LOC104234190, LOC104234200, LOC104234233, LOC104234236, LOC104234247, LOC104234301, LOC104234319, LOC104234339, LOC104234356, LOC104234360, LOC104234361, LOC104234381, LOC104234395, LOC104234397, LOC104234413, LOC104234435, LOC104234469, LOC104234487, LOC104234515, LOC104234518, LOC104234563, LOC104234579, LOC104234582, LOC104234608, LOC104234622,
LOC104234648, LOC104234678, LOC104234685, LOC104234688, LOC104234703, LOC104234710, LOC104234715, LOC104234733, LOC104234772, LOC104234793, LOC104234797, LOC104234818, LOC104234832, LOC104234882, LOC104234891, LOC104234907, LOC104234908, LOC104234915, LOC104234933, LOC104234951, LOC104234957, LOC104235001, LOC104235021, LOC104235043, LOC104235046,
LOC104235057, LOC104235086, LOC104235096, LOC104235164, LOC104235182, LOC104235223, LOC104235224, LOC104235230, LOC104235251, LOC104235268, LOC104235296, LOC104235369, LOC104235374, LOC104235401, LOC104235420, LOC104235448, LOC104235456, LOC104235473, LOC104235506, LOC104235507, LOC104235524, LOC104235534, LOC104235572, LOC104235585, LOC104235614,
LOC104235619, LOC104235626, LOC104235630, LOC104235672, LOC104235689, LOC104235712, LOC104235715, LOC104235730, LOC104235782, LOC104235793, LOC104235799, LOC104235831, LOC104235850, LOC104235866, LOC104235877, LOC104235899, LOC104235913, LOC104235914, LOC104235941, LOC104236011, LOC104236019, LOC104236033, LOC104236043, LOC104236144, LOC104236147,
LOC104236233, LOC104236262, LOC104236297, LOC104236300, LOC104236370, LOC104236433, LOC104236455, LOC104236490, LOC104236524, LOC104236542, LOC104236545, LOC104236579, LOC104236644, LOC104236698, LOC104236715, LOC104236734, LOC104236792, LOC104236794, LOC104236809, LOC104236824, LOC104236833, LOC104236837, LOC104236861, LOC104236868, LOC104236883,
LOC104236926, LOC104236955, LOC104236968, LOC104236974, LOC104236977, LOC104236983, LOC104236998, LOC104237042, LOC104237051, LOC104237052, LOC104237062, LOC104237063, LOC104237066, LOC104237071, LOC104237104, LOC104237123, LOC104237147, LOC104237164, LOC104237169, LOC104237183, LOC104237202, LOC104237217, LOC104237232, LOC104237246, LOC104237250,
LOC104237289, LOC104237329, LOC104237333, LOC104237359, LOC104237360, LOC104237372, LOC104237374, LOC104237439, LOC104237464, LOC104237528, LOC104237547, LOC104237584, LOC104237631, LOC104237644, LOC104237662, LOC104237665, LOC104237706, LOC104237712, LOC104237734, LOC104237745, LOC104237800, LOC104237819, LOC104237837, LOC104237864, LOC104237867,
LOC104237962, LOC104237987, LOC104238017, LOC104238057, LOC104238074, LOC104238088, LOC104238102, LOC104238104, LOC104238115, LOC104238141, LOC104238154, LOC104238172, LOC104238177, LOC104238185, LOC104238231, LOC104238233, LOC104238243, LOC104238244, LOC104238252, LOC104238287, LOC104238295, LOC104238320, LOC104238328, LOC104238348, LOC104238388,
LOC104238404, LOC104238423, LOC104238484, LOC104238555, LOC104238563, LOC104238678, LOC104238691, LOC104238725, LOC104238761, LOC104238772, LOC104238848, LOC104238850, LOC104238880, LOC104238882, LOC104238890, LOC104238906, LOC104238975, LOC104238986, LOC104239037, LOC104239045, LOC104239073, LOC104239076, LOC104239100, LOC104239157, LOC104239159,
LOC104239199, LOC104239258, LOC104239264, LOC104239304, LOC104239313, LOC104239340, LOC104239352, LOC104239393, LOC104239455, LOC104239459, LOC104239466, LOC104239491, LOC104239507, LOC104239510, LOC104239536, LOC104239540, LOC104239551, LOC104239636, LOC104239657, LOC104239658, LOC104239680, LOC104239685, LOC104239696, LOC104239707, LOC104239709,
LOC104239754, LOC104239777, LOC104239779, LOC104239781, LOC104239782, LOC104239787, LOC104239799, LOC104239802, LOC104239805, LOC104239821, LOC104239823, LOC104239865, LOC104239924, LOC104239933, LOC104239945, LOC104240036, LOC104240040, LOC104240081, LOC104240098, LOC104240118, LOC104240134, LOC104240137, LOC104240152, LOC104240154, LOC104240202,
LOC104240207, LOC104240213, LOC104240218, LOC104240229, LOC104240251, LOC104240290, LOC104240297, LOC104240358, LOC104240360, LOC104240470, LOC104240502, LOC104240520, LOC104240595, LOC104240604, LOC104240615, LOC104240628, LOC104240629, LOC104240686, LOC104240690, LOC104240702, LOC104240704, LOC104240762, LOC104240763, LOC104240769, LOC104240777,
LOC104240783, LOC104240797, LOC104240826, LOC104240832, LOC104240837, LOC104240846, LOC104240859, LOC104240874, LOC104240980, LOC104241030, LOC104241096, LOC104241104, LOC104241124, LOC104241127, LOC104241144, LOC104241146, LOC104241179, LOC104241188, LOC104241192, LOC104241209, LOC104241258, LOC104241289, LOC104241317, LOC104241323, LOC104241328,
LOC104241332, LOC104241362, LOC104241393, LOC104241415, LOC104241440, LOC104241449, LOC104241472, LOC104241512, LOC104241646, LOC104241649, LOC104241650, LOC104241652, LOC104241679, LOC104241711, LOC104241716, LOC104241773, LOC104241774, LOC104241780, LOC104241796, LOC104241800, LOC104241842, LOC104241851, LOC104241869, LOC104241886, LOC104241888,
LOC104241923, LOC104241926, LOC104241947, LOC104241964, LOC104242024, LOC104242030, LOC104242075, LOC104242117, LOC104242121, LOC104242141, LOC104242158, LOC104242168, LOC104242224, LOC104242253, LOC104242271, LOC104242272, LOC104242273, LOC104242303, LOC104242458, LOC104242468, LOC104242469, LOC104242470, LOC104242471, LOC104242472, LOC104242482,
LOC104242484, LOC104242498, LOC104242548, LOC104242590, LOC104242633, LOC104242658, LOC104242695, LOC104242716, LOC104242742, LOC104242819, LOC104242836, LOC104242838, LOC104242874, LOC104242912, LOC104242942, LOC104242968, LOC104242971, LOC104243014, LOC104243033, LOC104243041, LOC104243047, LOC104243065, LOC104243067, LOC104243092, LOC104243115,
LOC104243124, LOC104243148, LOC104243214, LOC104243227, LOC104243228, LOC104243237, LOC104243255, LOC104243262, LOC104243292, LOC104243307, LOC104243309, LOC104243321, LOC104243326, LOC104243362, LOC104243366, LOC104243368, LOC104243388, LOC104243452, LOC104243482, LOC104243542, LOC104243555, LOC104243586, LOC104243593, LOC104243601, LOC104243639,
LOC104243652, LOC104243693, LOC104243700, LOC104243712, LOC104243715, LOC104243734, LOC104243760, LOC104243780, LOC104243786, LOC104243791, LOC104243823, LOC104243853, LOC104243857, LOC104243864, LOC104243907, LOC104243965, LOC104243994, LOC104244000, LOC104244007, LOC104244013, LOC104244032, LOC104244034, LOC104244040, LOC104244176, LOC104244184,
LOC104244187, LOC104244225, LOC104244269, LOC104244285, LOC104244298, LOC104244303, LOC104244308, LOC104244309, LOC104244328, LOC104244349, LOC104244354, LOC104244362, LOC104244371, LOC104244382, LOC104244410, LOC104244437, LOC104244446, LOC104244470, LOC104244475, LOC104244485, LOC104244499, LOC104244540, LOC104244586, LOC104244606, LOC104244615,
LOC104244626, LOC104244645, LOC104244647, LOC104244669, LOC104244691, LOC104244703, LOC104244720, LOC104244751, LOC104244776, LOC104244782, LOC104244786, LOC104244792, LOC104244802, LOC104244808, LOC104244813, LOC104244838, LOC104244893, LOC104244944, LOC104244955, LOC104244972, LOC104245015, LOC104245023, LOC104245033, LOC104245049, LOC104245068,
LOC104245103, LOC104245112, LOC104245128, LOC104245170, LOC104245189, LOC104245215, LOC104245241, LOC104245285, LOC104245366, LOC104245387, LOC104245408, LOC104245425, LOC104245440, LOC104245449, LOC104245453, LOC104245458, LOC104245489, LOC104245496, LOC104245558, LOC104245610, LOC104245618, LOC104245654, LOC104245663, LOC104245684, LOC104245692,
LOC104245696, LOC104245762, LOC104245798, LOC104245817, LOC104245829, LOC104245866, LOC104245874, LOC104245895, LOC104245965, LOC104245976, LOC104245983, LOC104246024, LOC104246078, LOC104246092, LOC104246118, LOC104246127, LOC104246141, LOC104246169, LOC104246181, LOC104246183, LOC104246194, LOC104246202, LOC104246234, LOC104246272, LOC104246275,
LOC104246343, LOC104246350, LOC104246386, LOC104246394, LOC104246423, LOC104246463, LOC104246492, LOC104246497, LOC104246530, LOC104246548, LOC104246562, LOC104246579, LOC104246581, LOC104246596, LOC104246621, LOC104246647, LOC104246669, LOC104246687, LOC104246707, LOC104246733, LOC104246750, LOC104246760, LOC104246773, LOC104246775, LOC104246791,
LOC104246805, LOC104246813, LOC104246827, LOC104246832, LOC104246838, LOC104246873, LOC104246929, LOC104246961, LOC104246982, LOC104246989, LOC104246992, LOC104247004, LOC104247005, LOC104247066, LOC104247092, LOC104247109, LOC104247121, LOC104247132, LOC104247151, LOC104247162, LOC104247180, LOC104247201, LOC104247275, LOC104247285, LOC104247288,
LOC104247324, LOC104247348, LOC104247362, LOC104247364, LOC104247381, LOC104247430, LOC104247489, LOC104247533, LOC104247539, LOC104247566, LOC104247578, LOC104247602, LOC104247604, LOC104247609, LOC104247619, LOC104247686, LOC104247694, LOC104247731, LOC104247732, LOC104247746, LOC104247769, LOC104247774, LOC104247789, LOC104247804, LOC104247825,
LOC104247836, LOC104247899, LOC104247914, LOC104247945, LOC104248010, LOC104248011, LOC104248070, LOC104248099, LOC104248122, LOC104248133, LOC104248176, LOC104248201, LOC104248221, LOC104248226, LOC104248235, LOC104248270, LOC104248286, LOC104248294, LOC104248328, LOC104248329, LOC104248360, LOC104248362, LOC104248401, LOC104248423, LOC104248429,
LOC104248464, LOC104248470, LOC104248475, LOC104248483, LOC104248497, LOC104248512, LOC104248524, LOC104248560, LOC104248579, LOC104248582, LOC104248632, LOC104248633, LOC104248643, LOC104248686, LOC104248702, LOC104248715, LOC104248757, LOC104248801, LOC104248812, LOC104248820, LOC104248842, LOC104248847, LOC104248859, LOC104248860, LOC104248862,
LOC104248864, LOC104248872, LOC104248879, LOC104248912, LOC104248924, LOC104248935, LOC104248936, LOC104248966, LOC104248977, LOC104249012, LOC104249053, LOC104249061, LOC104249084, LOC104249089, LOC104249108, LOC104249110, LOC104249156, LOC104249168, LOC104249188, LOC104249201, LOC104249208, LOC104249216, LOC104249218, LOC104249244, LOC104249298,
LOC104249312, LOC104249382, LOC104249385, LOC104249386, LOC104249407, LOC104249410, LOC104249425, LOC104249439, LOC104249449, LOC104249454, LOC104249484, LOC104249498, LOC104249523, LOC104249531, LOC104249533, LOC104249543, LOC104249546, LOC104249548, LOC104249556, LOC104249568, LOC104249583, LOC104249588, LOC104249599, LOC104249611, LOC104249680,
LOC104249713, LOC104249746, LOC104249769, LOC104249779, LOC104249854, LOC104249862, LOC104249881, LOC104249931, LOC104249947, LOC104249984, LOC104249985, LOC104250016, LOC104250037, LOC104250040, LOC104250078, LOC104250086, LOC104250127, LOC104250129, LOC104250158, LOC104250161, LOC104250178, LOC104250189, psbD, TRNAA-AGC, TRNAD-GUC,
TRNAE-CUC, TRNAG-GCC, TRNAI-AAU, TRNAK-CUU, TRNAK-UUU, TRNAL-CAA, TRNAL-UAA, TRNAR-CCU, TRNAR-UCU, TRNAS-GCU, TRNAS-GGA, TRNAV-AAC, TRNAY-GUA, trnS
